A KEGG organism pathway
Organism: Brachybacterium saurashtrense (Prokaryotes > Bacteria > Actinomycetota > Brachybacterium)
Derived from the reference map by orthology, which does not show that the pathway is active here.

## Interactions and regulation (reference wiring, genes placed by orthology)
* Key: -> activation, -| inhibition, => induced expression, =| repressed expression, --- binding, -+- dissociation, ..> indirect effect, -/- lost interaction, ... state change.
* DWV08_15920 [iscS]/DWV08_06915 [iscS] -> DWV08_15825 [TST]/DWV08_00580 [TST]
* DWV08_01545 [moaD] --- DWV08_01540 [moeZR]
* DWV08_01545 [moaD] -> DWV08_01570 [MOCS2B]
* DWV08_15920 [iscS]/DWV08_06915 [iscS] -> DWV08_01540 [moeZR]

## Genes
* DWV08_15920: cysteine desulfurase [K04487; EC 2.8.1.7]
* DWV08_06915: cysteine desulfurase [K04487; EC 2.8.1.7]
* DWV08_15825: sulfurtransferase [K01011; EC 2.8.1.1, 2.8.1.2]
* DWV08_00580: sulfurtransferase [K01011; EC 2.8.1.1, 2.8.1.2]
* DWV08_06910: tRNA 2-thiouridine(34) synthase MnmA [K00566; EC 2.8.1.13]
* DWV08_01570: molybdenum cofactor biosynthesis protein MoaE [K03635; EC 2.8.1.12]
* DWV08_01550: GTP 3',8-cyclase MoaA [K03639; EC 4.1.99.22]
* DWV08_01545: MoaD/ThiS family protein [K03636]
* DWV08_01540: thiamine biosynthesis protein [K21147; EC 2.7.7.80, 2.7.7.-, 2.8.1.11, 2.8.1.-]
* moaC (DWV08_01560): cyclic pyranopterin monophosphate synthase MoaC [K03637; EC 4.6.1.17]

Name of this pathway: Sulfur relay system - Brachybacterium saurashtrense
KEGG pathway bsau04122
Class: Genetic Information Processing > Folding, sorting and degradation
